Thiamine diphosphate biosynthesis in Silvibacterium bohemicum

Class: Cofactor biosynthesis. Proteins placed by automatic annotation (unreviewed entries).

Sub-pathway: thiamine phosphate from 4-amino-2-methyl-5-diphosphomethylpyrimidine and 4-methyl-5-(2-phosphoethyl)-thiazole
Step 1 of 1: thiamine phosphate synthase (EC 2.5.1.3). Genes: thiE (HNQ77_001861, A0A841JR90)
  2-[(2R,5Z)-2-carboxy-4-methylthiazol-5(2H)-ylidene]ethyl phosphate + 4-amino-2-methyl-5-(diphosphooxymethyl)pyrimidine + 2 H(+) = thiamine phosphate + CO2 + diphosphate [RHEA:47844]
  2-(2-carboxy-4-methylthiazol-5-yl)ethyl phosphate + 4-amino-2-methyl-5-(diphosphooxymethyl)pyrimidine + 2 H(+) = thiamine phosphate + CO2 + diphosphate [RHEA:47848]
  4-methyl-5-(2-phosphooxyethyl)-thiazole + 4-amino-2-methyl-5-(diphosphooxymethyl)pyrimidine + H(+) = thiamine phosphate + diphosphate [RHEA:22328]

Sub-pathway: thiamine diphosphate from thiamine phosphate
Step 1 of 1: thiamine-phosphate kinase (EC 2.7.4.16). Genes: thiL (HNQ77_003766, A0A841JYU3)
  thiamine phosphate + ATP = thiamine diphosphate + ADP [RHEA:15913]

Not placed at a step:
Member: phosphomethylpyrimidine synthase (EC 4.1.99.17). Genes: thiC (HNQ77_001422, A0A841JYG4)
  5-amino-1-(5-phospho-beta-D-ribosyl)imidazole + S-adenosyl-L-methionine = 4-amino-2-methyl-5-(phosphooxymethyl)pyrimidine + CO + 5'-deoxyadenosine + formate + L-methionine + 3 H(+) [RHEA:24840]
Member: thiazole synthase (EC 2.8.1.10). Genes: thiG (HNQ77_001901, A0A841JRD0)
  [ThiS sulfur-carrier protein]-C-terminal-Gly-aminoethanethioate + 2-iminoacetate + 1-deoxy-D-xylulose 5-phosphate = [ThiS sulfur-carrier protein]-C-terminal Gly-Gly + 2-[(2R,5Z)-2-carboxy-4-methylthiazol-5(2H)-ylidene]ethyl phosphate + 2 H2O + H(+) [RHEA:26297]
